Organism: Equus caballus

Receptors in cell-cell communication lists:
EGFR: listed by ConnectomeDB2025; inferred from the human pair; PMID 9419975
ERBB4: listed by ConnectomeDB2025; inferred from the human pair; PMID 9419975

Ligand: EREG